D-gluconate degradation in Leishmania infantum

Class: Carbohydrate acid metabolism. Proteins placed by automatic annotation (unreviewed entries).

Member: gluconokinase (EC 2.7.1.12). Genes: LINJ_28_1190 (A4I3I5)
  D-gluconate + ATP = 6-phospho-D-gluconate + ADP + H(+) [RHEA:19433]
